Pathway: Chlorocyclohexane and chlorobenzene degradation - Buttiauxella sp. 3AFRM03
KEGG pathway buf00361
Organism: Buttiauxella sp. 3AFRM03 (Prokaryotes > Bacteria > Enterobacteria > Buttiauxella)
Derived from the reference map by orthology, which does not show that the pathway is active here.
Class: Metabolism > Xenobiotics biodegradation and metabolism

## Reactions
2,5-Dichloro-carboxymethylenebut-2-en-4-olide => 2,5-Dichloro-4-oxohex-2-enedioate. 2,5-Dichloro-carboxymethylenebut-2-en-4-olide + H2O <=> 2,5-Dichloro-4-oxohex-2-enedioate (R06835, EC 3.1.1.45). Catalysed by carboxymethylenebutenolidase: D8682_14510.
cis-2-Chloro-4-carboxymethylenebut-2-en-1,4-olide => 2-Chloromaleylacetate. cis-2-Chloro-4-carboxymethylenebut-2-en-1,4-olide + H2O <=> 2-Chloromaleylacetate (R05511, EC 3.1.1.45). Catalysed by carboxymethylenebutenolidase: D8682_14510.
trans-4-Carboxymethylenebut-2-en-4-olide => 2-Maleylacetate. trans-4-Carboxymethylenebut-2-en-4-olide + H2O <=> 2-Maleylacetate (R06838, EC 3.1.1.45). Catalysed by carboxymethylenebutenolidase: D8682_14510.
4-Chlorocatechol => 3-Chloro-cis,cis-muconate. 4-Chlorocatechol + Oxygen <=> 3-Chloro-cis,cis-muconate (R04258, EC 1.13.11.1). Catalysed by catechol 1,2-dioxygenase: catA (D8682_03295), catA (D8682_22190).
cis-4-Carboxymethylenebut-2-en-4-olide => 2-Maleylacetate. cis-4-Carboxymethylenebut-2-en-4-olide + H2O <=> 2-Maleylacetate (R03893, EC 3.1.1.45). Catalysed by carboxymethylenebutenolidase: D8682_14510.
3-Chloro-cis,cis-muconate => Protoanemonin. 3-Chloro-cis,cis-muconate <=> Protoanemonin + Hydrochloric acid + CO2 (R05390, EC 5.5.1.1). Catalysed by muconate cycloisomerase: D8682_03305, D8682_22185.
Protoanemonin => cis-Acetylacrylate. Protoanemonin + H2O <=> cis-Acetylacrylate (R05510, EC 3.1.1.45). Catalysed by carboxymethylenebutenolidase: D8682_14510.
Tetrachlorocatechol => Tetrachloro-cis,cis-muconate. Tetrachlorocatechol + Oxygen <=> Tetrachloro-cis,cis-muconate (R09134, EC 1.13.11.1). Catalysed by catechol 1,2-dioxygenase: catA.
2,3,5-Trichlorodienelactone => 2,3,5-Trichloromaleylacetate. 2,3,5-Trichlorodienelactone + H2O <=> 2,3,5-Trichloromaleylacetate (R09136, EC 3.1.1.45). Catalysed by carboxymethylenebutenolidase: D8682_14510.
